Organism: Populus trichocarpa
Source: PoplarCyc Gramene table (computationally predicted pathway/genome database)

Reactions in order:
1. glutathione + a proteinogenic amino acid => an α-(γ-L-glutamyl)-L-amino acid + L-cysteinylglycine (EC 2.3.2.2)
   enzyme: γ-glutamyltransferase, encoded by GDPS-47030, GDPS-48580, GDPS-45492
2. L-cysteinylglycine + H2O => L-cysteine + glycine (EC 3.4.13.18)
   enzyme: membrane alanyl aminopeptidase, encoded by GDPS-53376, GDPS-47886, GDPS-47384, GDPS-53085, GDPS-46282

Genes (8): GDPS-47030, GDPS-48580, GDPS-45492, GDPS-53376, GDPS-47886, GDPS-47384, GDPS-53085, GDPS-46282

Pathway name: glutathione degradation

Identifier: PWYQT-4432
Pathway class: Cofactor, Carrier, and Vitamin Degradation
Linked pathways: glutathione -> glutathione biosynthesis
Evidence in the reference record: computational, experimental
References: PMID 12620619, 11169096, 11672438

Summary (from the reference record of this pathway):
General background: The tripeptide thiol glutathione (GSH; L-γ-glutamyl-L-cysteinylglycine) is ubiquitous in the vast majority of organisms. It is considered the most abundant low-molecular weight plant thiol reaching concentrations up to 2-3 mM in the cytoplasm [PMID 11489184]. In plants glutathione is linked to many processes, particularly to such involved in protection against a variety of environmental stresses [PMID 15308753]. While the glutathione biosynthesis is well investigated the degradation of glutathione and its physiological role in plants remains less well understood. However, the homeostasis of glutathione appears to be crucial for many pathways including those involved in cellular defense and sulfur metabolism [PMID 11997376]. In contrary to the biosynthesis of glutathione that takes place in the cytoplasma [PMID 15610346] the degradation of glutathione has been shown to occur in the apoplastic space [PMID 17316175] and/or the vacuole [PMID 17316176] indicating a rescue mechanism of valuable compounds. Therefore the degradation of glutathione has been proposed as a mean to provide for the γ-glutamyl cycle, hence forming γ-glutamyl amino acids that can be recycled and transferred back into the cell. The ability of γ-glutamyltransferases (GGT's) to transfer the γ-glutamyl group of glutathione to a diversity of acceptors [PMID 2868390] provides the metabolic tool to both degrade glutathione and form a variety of γ-glutamyl amino acid and cysteinylglycine. It has been proposed that GGT's may contribute to xenobiotics metabolism by processing the sequestration and further metabolism of glutathione conjugates [PMID 17316176] similar to the detoxifying role of GHS S-transferases forming less reactive or storage conjugates [PMID 16665956] [PMID 15012285]. About the pathway: The degradation of glutathione in this pathway is carried out by two enzymes, the γ-glutamyltransferase (syn. γ-glutamyl transpeptidase) and an extracellular dipeptidase that has not yet been characterized in Arabidopsis. As a result the amino acids L-glutamate, L-cystein and glycine are released from glutathione. The first and key-enzymatic step is the cleavage of the γ-peptide bond between glutamate and cysteine within the glutathione molecule. The only enzyme known to catalyze this step, i.e. γ-glutamyltransferase has been identified in Arabidopsis thaliana as a small gene family of four members (GGT1 - 4). While GGT1 - 3 have been shown to exhibit γ-glutamyltransferase activity the fourth member (GGT4, At1g69820) is considered a pseudogene [PMID 17316175]. The three GGT's identified in Arabidopsis are specifically expressed in different tissues indicating a non-redundant role of glutathione degradation within the plants. The apoplastic GGT1 is mostly active in vascular tissues such as phloem and does not overlap with the second apoplastic GGT2 that is limited to developing siliques [PMID 17316175]. The remaining GGT3 has been shown to be active in the central vacuole, thus covering a different part of the cell for glutathione degradation [PMID 17316176]. For all three GGT's (beside the degradation of glutathione) various involvements in cell processes have been proposed such as mitigating oxidative stress by metabolizing oxidized glutathione (GSSG) (GGT1), γ-glutamyl cycle and the formation of γ-glutamyl amino acids (GGT2) and contribution to xenobiotics metabolism (GGT3) but overall the physiological function of the GGT enzymes in plants remains largely unknown.
